beta-Alanine metabolism - Roseomonas mucosa
KEGG pathway rmuc00410
Organism: Roseomonas mucosa (Prokaryotes > Bacteria > Alphaproteobacteria > Roseomonas)
Derived from the reference map by orthology, which does not show that the pathway is active here.
Only part of this genome's gene assignments is listed here.
Class: Metabolism > Metabolism of other amino acids

[Reactions]
Propenoyl-CoA <=> 3-Hydroxypropionyl-CoA. 3-Hydroxypropionyl-CoA <=> Propenoyl-CoA + H2O (R03045, EC 4.2.1.17). Catalysed by enoyl-CoA hydratase: FOB66_13910.
3-Oxopropanoate => Acetyl-CoA. 3-Oxopropanoate + CoA + NAD+ <=> Acetyl-CoA + CO2 + NADH + H+ (R00705, EC 1.2.1.18, 1.2.1.27). Catalysed by malonate-semialdehyde dehydrogenase (acetylating) / methylmalonate-semialdehyde dehydrogenase: FOB66_01965.
3-Oxopropanoate => Acetyl-CoA. 3-Oxopropanoate + CoA + NADP+ <=> Acetyl-CoA + CO2 + NADPH + H+ (R00706, EC 1.2.1.18). Catalysed by malonate-semialdehyde dehydrogenase (acetylating) / methylmalonate-semialdehyde dehydrogenase: FOB66_01965.
5,6-Dihydrouracil <=> 3-Ureidopropionate. 5,6-Dihydrouracil + H2O <=> 3-Ureidopropionate (R02269, EC 3.5.2.2). Catalysed by dihydropyrimidinase: hydA (FOB66_19415).
3-Ureidopropionate <=> beta-Alanine. 3-Ureidopropionate + H2O <=> beta-Alanine + CO2 + Ammonia (R00905, EC 3.5.1.6). Catalysed by beta-ureidopropionase / N-carbamoyl-L-amino-acid hydrolase: FOB66_03030, FOB66_08140, FOB66_10490, FOB66_14650.
3-Aminopropanal => beta-Alanine. 3-Aminopropanal + NAD+ + H2O <=> beta-Alanine + NADH + H+ (R00904, EC 1.2.1.3). Catalysed by aldehyde dehydrogenase (NAD+): FOB66_04205.
4-Aminobutyraldehyde => 4-Aminobutanoate. 4-Aminobutyraldehyde + NAD+ + H2O <=> 4-Aminobutanoate + NADH + H+ (R02549, EC 1.2.1.3). Catalysed by aldehyde dehydrogenase (NAD+): FOB66_04205.
